5-phospho-alpha-D-ribose 1-diphosphate biosynthesis in Thalassovita mediterranea

Class: Metabolic intermediate biosynthesis. Proteins placed by automatic annotation (unreviewed entries).

Sub-pathway: 5-phospho-alpha-D-ribose 1-diphosphate from D-ribose 5-phosphate (route I)
Step 1 of 1: ribose-phosphate diphosphokinase (EC 2.7.6.1). Genes: prs (TM5383_01732, A0A0P1GQ38)
  D-ribose 5-phosphate + ATP = 5-phospho-alpha-D-ribose 1-diphosphate + AMP + H(+) [RHEA:15609]

Not placed at a step:
Member: phosphopentomutase (EC 5.4.2.7). Genes: deoB (TM5383_01936, A0A0P1HCM9)
  2-deoxy-alpha-D-ribose 1-phosphate = 2-deoxy-D-ribose 5-phosphate [RHEA:27658]
  alpha-D-ribose 1-phosphate = D-ribose 5-phosphate [RHEA:18793]
